One subsystem of EMBL GEMs Sporomusa malonica DSM 5090, a genome-scale metabolic model of Sporomusa malonica DSM 5090: 20 reactions and 16 genes.
The model file names no subsystems; reactions are grouped by the subsystem or pathway that their identifiers have in BiGG, VMH, KEGG or MetaCyc, so a group may be only a fragment of its pathway.

1. Acetylornithine deacetylase, EC 3.5.1.14, 3.5.1.16
   N2-Acetyl-L-ornithine + H2O -> Acetate + L Ornithine  (cytosol)
   Genes: WP_084575215.1

2. N6 acetyl LL 2 6 diaminoheptanedioate amidohydrolase
   H2O + N6 Acetyl LL 2 6 diaminopimelate <-> LL-2,6-Diaminoheptanedioate + Acetate  (cytosol)
   Genes: WP_084576486.1

3. Ornithine carbamoyltransferase, EC 2.1.3.3
   Carbamoyl phosphate + L Ornithine <-> L-Citrulline + H+ + Phosphate  (cytosol)
   Genes: WP_084577100.1

4. Ornithine transaminase, EC 2.6.1.13
   2-Oxoglutarate + L Ornithine -> L-Glutamate + L-Glutamate 5-semialdehyde  (cytosol)
   Genes: WP_084576511.1

5. Acetyl L L diaminopimelate aminotransferase
   L-Glutamate + N Acetyl L 2 amino 6 oxopimelate -> 2-Oxoglutarate + N6 Acetyl LL 2 6 diaminopimelate  (cytosol)
   Genes: WP_084574823.1

6. Histidinol phosphate transaminase, EC 2.6.1.9
   L-Glutamate + 3-(Imidazol-4-yl)-2-oxopropyl phosphate -> 2-Oxoglutarate + H+ + L-Histidinol phosphate  (cytosol)
   Genes: WP_084577607.1

7. Tetrahydrodipicolinate acetyltransferase, EC 2.3.1.-, 2.3.1.89
   Acetyl-CoA + H2O + 2,3,4,5-Tetrahydrodipicolinate -> Coenzyme A + N Acetyl L 2 amino 6 oxopimelate  (cytosol)
   Genes: WP_084574075.1

8. Arginase, EC 3.5.3.1
   L-Arginine + H2O -> Urea + L Ornithine  (cytosol)
   Genes: WP_084574881.1

9. Dihydroxy acid dehydratase  2 3 dihydroxy 3 methylpentanoate
   (R)-2,3-Dihydroxy-3-methylpentanoate -> H2O + R 2 Oxo 3 methylpentanoate  (cytosol)

10. Isoleucine dehydrogenase, EC 1.4.1.20, 1.4.1.9
   H2O + L-Isoleucine + Nicotinamide adenine dinucleotide <-> H+ + Nicotinamide adenine dinucleotide - reduced + Ammonium + R 2 Oxo 3 methylpentanoate  (cytosol)
   Genes: WP_084574814.1

11. Imidazole glycerol 3 phosphate synthase, EC 2.4.2.-, 4.1.3.-, 4.3.2.
   L-Glutamine + 5-[(5-phospho-1-deoxyribulos-1-ylamino)methylideneamino]-1-(5-phosphoribosyl)imidazole-4-carboxamide -> 5-Amino-1-(5-Phospho-D-ribosyl)imidazole-4-carboxamide + D-erythro-1-(Imidazol-4-yl)glycerol 3-phosphate + L-Glutamate + 2 H+  (cytosol)
   Genes: WP_084574615.1

12. Imidazoleglycerol phosphate dehydratase, EC 4.2.1.19
   D-erythro-1-(Imidazol-4-yl)glycerol 3-phosphate + H+ -> H2O + 3-(Imidazol-4-yl)-2-oxopropyl phosphate  (cytosol)
   Genes: WP_084574618.1

13. Imidazolonepropionase, EC 3.5.2, 3.5.2.7
   H2O + 4-Imidazolone-5-propanoate -> N-Formimidoyl-L-glutamate  (cytosol)
   Genes: WP_084576004.1

14. Methylmalonate semialdehyde dehydrogenase  acylating
   Coenzyme A + Nicotinamide adenine dinucleotide + S Methylmalonate semialdehyde -> CO2 + Nicotinamide adenine dinucleotide - reduced + Propanoyl-CoA  (cytosol)

15. Phosphoribosyl AMP cyclohydrolase, EC 3.5.4.19
   H+ + H2O + 1-(5-Phosphoribosyl)-AMP -> 1-(5-Phosphoribosyl)-5-[(5-phosphoribosylamino)methylideneamino]imidazole-4-carboxamide  (cytosol)
   Genes: WP_084574614.1

16. Sulfinoalanine decarboxylase, EC 4.1.1.15, 4.1.1.29
   L-Cysteate -> CO2 + Taurine  (cytosol)

17. Tryptophanase  L cysteine, EC 4.4.1.1, 4.4.1.28, 4.4.1.8
   L-Cysteine + H2O -> H+ + Hydrogen sulfide + Ammonium + Pyruvate  (cytosol)
   Genes: WP_084575976.1

18. 2 keto 4 methylthiobutyrate transamination
   L-Aspartate + 2-keto-4-methylthiobutyrate -> L-Methionine + Oxaloacetate  (cytosol)
   Genes: WP_084574968.1

19. L methionine R oxide  H2O2
   Hydrogen peroxide + L-Methionine -> H2O + L methionine R oxide  (cytosol)
   Genes: WP_084574537.1

20. L methionine R oxide reductase  trdrd
   Reduced thioredoxin + L methionine R oxide -> H2O + L-Methionine + Oxidized thioredoxin  (cytosol)
   Genes: WP_084574537.1

Subsystem: Amino acids and related molecules